Pathway: Arginine and proline metabolism - Acuticoccus sp. I52.16.1
KEGG pathway acut00330
Organism: Acuticoccus sp. I52.16.1 (Prokaryotes > Bacteria > Alphaproteobacteria > Acuticoccus)
Projected from a reference pathway through KEGG orthologs, so not all of it need apply to this organism.
Class: Metabolism > Amino acid metabolism

Proline biosynthesis, glutamate => proline (module M00015, complete in this genome):
1) L-Glutamate => L-Glutamyl 5-phosphate. ATP + L-Glutamate <=> ADP + L-Glutamyl 5-phosphate (R00239, EC 2.7.2.11). Catalysed by glutamate 5-kinase: proB (MRB58_21830).
2) L-Glutamyl 5-phosphate => L-Glutamate 5-semialdehyde. L-Glutamate 5-semialdehyde + Orthophosphate + NADP+ <=> L-Glutamyl 5-phosphate + NADPH + H+ (R03313, EC 1.2.1.41). Catalysed by glutamate-5-semialdehyde dehydrogenase: MRB58_21835.
3) L-Glutamate 5-semialdehyde <=> (S)-1-Pyrroline-5-carboxylate. L-Glutamate 5-semialdehyde <=> (S)-1-Pyrroline-5-carboxylate + H2O (R03314). Non-enzymatic.
4) (S)-1-Pyrroline-5-carboxylate <=> L-Proline. L-Proline + NADP+ <=> (S)-1-Pyrroline-5-carboxylate + NADPH + H+ (R01251, EC 1.5.1.2). Catalysed by pyrroline-5-carboxylate reductase: proC (MRB58_18790).

Polyamine biosynthesis, arginine => ornithine => putrescine (module M00134, complete in this genome):
1) L-Arginine => L-Ornithine. L-Arginine + H2O <=> L-Ornithine + Urea (R00551, EC 3.5.3.1). Catalysed by arginase: rocF (MRB58_17150).
2) L-Ornithine => Putrescine. L-Ornithine <=> Putrescine + CO2 (R00670, EC 4.1.1.17). Catalysed by ornithine decarboxylase: MRB58_01940.

Proline degradation, proline => glutamate (module M00970, complete in this genome):
1) L-Proline => (S)-1-Pyrroline-5-carboxylate. L-Proline + Quinone <=> (S)-1-Pyrroline-5-carboxylate + Hydroquinone (R01253, EC 1.5.5.2). Catalysed by RHH-type transcriptional regulator, proline utilization regulon repressor / proline dehydrogenase / delta 1-pyrroline-5-carboxylate dehydrogenase: putA (MRB58_07650).
2) (S)-1-Pyrroline-5-carboxylate <=> L-Glutamate 5-semialdehyde. L-Glutamate 5-semialdehyde <=> (S)-1-Pyrroline-5-carboxylate + H2O (R03314). Non-enzymatic.
3) L-Glutamate 5-semialdehyde => L-Glutamate. L-Glutamate 5-semialdehyde + NADP+ + H2O <=> L-Glutamate + NADPH + H+ (R13148, EC 1.2.1.88). Catalysed by RHH-type transcriptional regulator, proline utilization regulon repressor / proline dehydrogenase / delta 1-pyrroline-5-carboxylate dehydrogenase: putA.

Polyamine biosynthesis, arginine => agmatine => putrescine => spermidine (module M00133, partly present):
1) L-Arginine => Agmatine. Reaction R00566. No gene is listed for this step.
2) Agmatine => Putrescine. Agmatine + H2O <=> Putrescine + Urea (R01157, EC 3.5.3.11). Catalysed by agmatinase: MRB58_00210, speB (MRB58_15665).
3) New starting compound: S-Adenosyl-L-methionine => S-Adenosylmethioninamine. S-Adenosyl-L-methionine + H+ <=> S-Adenosylmethioninamine + CO2 (R00178, EC 4.1.1.50). Catalysed by S-adenosylmethionine decarboxylase: speD (MRB58_01115).
4) S-Adenosylmethioninamine + Putrescine => Spermidine. S-Adenosylmethioninamine + Putrescine <=> 5'-Methylthioadenosine + Spermidine (R01920, EC 2.5.1.16). Catalysed by spermidine synthase: speE (MRB58_01110).

Further reactions:
N4-Acetylaminobutanal => 4-Acetamidobutanoate. N4-Acetylaminobutanal + NAD+ + H2O <=> 4-Acetamidobutanoate + NADH + H+ (R05050, EC 1.2.1.3). Catalysed by aldehyde dehydrogenase (NAD+): MRB58_12100.
(S)-1-Pyrroline-5-carboxylate <=> L-Proline. L-Proline + NAD+ <=> (S)-1-Pyrroline-5-carboxylate + NADH + H+ (R01248, EC 1.5.1.2). Catalysed by pyrroline-5-carboxylate reductase: proC.
4-Guanidinobutanamide => 4-Guanidinobutanoate. 4-Guanidinobutanamide + H2O <=> 4-Guanidinobutanoate + Ammonia (R03180, EC 3.5.1.4). Catalysed by amidase: MRB58_02970, MRB58_02975, MRB58_18945, MRB58_20400.
L-Arginine => 5-Guanidino-2-oxopentanoate. L-Arginine + Pyruvate <=> 5-Guanidino-2-oxopentanoate + L-Alanine (R08197, EC 2.6.1.84). Catalysed by arginine:pyruvate transaminase: MRB58_04725.
4-Aminobutyraldehyde => 4-Aminobutanoate. 4-Aminobutyraldehyde + NADP+ + H2O <=> 4-Aminobutanoate + NADPH + H+ (R01986, EC 1.2.1.3). Catalysed by aldehyde dehydrogenase (NAD+): MRB58_12100.
4-Aminobutyraldehyde => 4-Aminobutanoate. 4-Aminobutyraldehyde + NAD+ + H2O <=> 4-Aminobutanoate + NADH + H+ (R02549, EC 1.2.1.3). Catalysed by aldehyde dehydrogenase (NAD+): MRB58_12100.
Putrescine => 4-Aminobutyraldehyde. Putrescine + Pyruvate <=> 4-Aminobutyraldehyde + L-Alanine (R08714, EC 2.6.1.113). Catalysed by putrescine---pyruvate transaminase: MRB58_19665.
Creatine => Urea + Sarcosine. Creatine + H2O <=> Sarcosine + Urea (R01566, EC 3.5.3.3). Catalysed by creatinase: MRB58_05270.
Creatinine <=> Creatine. Creatinine + H2O <=> Creatine (R01884, EC 3.5.2.10). Catalysed by creatinine amidohydrolase: MRB58_02565, MRB58_06425.
Creatinine => N-Methylhydantoin. Creatinine + H2O <=> N-Methylhydantoin + Ammonia (R02922, EC 3.5.4.21). Catalysed by cytosine/creatinine deaminase: MRB58_06450, MRB58_06745, MRB58_18950.
N-Methylhydantoin <=> N-Carbamoylsarcosine. ATP + N-Methylhydantoin + 2 H2O <=> ADP + Orthophosphate + N-Carbamoylsarcosine (R03187, EC 3.5.2.14). Catalysed by N-methylhydantoinase A: MRB58_01030, MRB58_03960, MRB58_04480, MRB58_04515, MRB58_05645, MRB58_05670, MRB58_08110, MRB58_11750, MRB58_12405, MRB58_15705, MRB58_17065, MRB58_20010, MRB58_20020, MRB58_24235; N-methylhydantoinase B: MRB58_01035, MRB58_05650, MRB58_05665, MRB58_08115, MRB58_11755, MRB58_12410, MRB58_15710, MRB58_17070, MRB58_20005, MRB58_20025, MRB58_24230.
L-Glutamate 5-semialdehyde => L-Glutamate. L-Glutamate 5-semialdehyde + NAD+ + H2O <=> L-Glutamate + NADH + H+ (R00245, EC 1.2.1.88). Catalysed by RHH-type transcriptional regulator, proline utilization regulon repressor / proline dehydrogenase / delta 1-pyrroline-5-carboxylate dehydrogenase: putA.
(S)-1-Pyrroline-5-carboxylate => L-Glutamate. (S)-1-Pyrroline-5-carboxylate + NAD+ + 2 H2O <=> L-Glutamate + NADH + H+ (R00707, EC 1.2.1.88). Catalysed by RHH-type transcriptional regulator, proline utilization regulon repressor / proline dehydrogenase / delta 1-pyrroline-5-carboxylate dehydrogenase: putA.
L-1-Pyrroline-3-hydroxy-5-carboxylate => Hydroxyproline. Hydroxyproline + NAD+ <=> L-1-Pyrroline-3-hydroxy-5-carboxylate + NADH + H+ (R03291, EC 1.5.1.2). Catalysed by pyrroline-5-carboxylate reductase: proC.
L-1-Pyrroline-3-hydroxy-5-carboxylate => Hydroxyproline. Hydroxyproline + NADP+ <=> L-1-Pyrroline-3-hydroxy-5-carboxylate + NADPH + H+ (R03293, EC 1.5.1.2). Catalysed by pyrroline-5-carboxylate reductase: proC.
L-4-Hydroxyglutamate semialdehyde => L-erythro-4-Hydroxyglutamate. L-erythro-4-Hydroxyglutamate + NADH + H+ <=> L-4-Hydroxyglutamate semialdehyde + NAD+ + H2O (R05051, EC 1.2.1.88). Catalysed by RHH-type transcriptional regulator, proline utilization regulon repressor / proline dehydrogenase / delta 1-pyrroline-5-carboxylate dehydrogenase: putA.
L-erythro-4-Hydroxyglutamate => (4R)-4-Hydroxy-2-oxoglutarate. L-erythro-4-Hydroxyglutamate + 2-Oxoglutarate <=> (4R)-4-Hydroxy-2-oxoglutarate + L-Glutamate (R05052, EC 2.6.1.1). Catalysed by aspartate aminotransferase: MRB58_10205.
L-erythro-4-Hydroxyglutamate => (4R)-4-Hydroxy-2-oxoglutarate. D-Aspartate + (4R)-4-Hydroxy-2-oxoglutarate <=> Oxaloacetate + L-erythro-4-Hydroxyglutamate (R05053, EC 2.6.1.21). Catalysed by D-alanine transaminase: MRB58_22680.
L-1-Pyrroline-3-hydroxy-5-carboxylate => L-erythro-4-Hydroxyglutamate. L-1-Pyrroline-3-hydroxy-5-carboxylate + NAD+ + 2 H2O <=> L-erythro-4-Hydroxyglutamate + NADH + H+ (R04444, EC 1.2.1.88). Catalysed by RHH-type transcriptional regulator, proline utilization regulon repressor / proline dehydrogenase / delta 1-pyrroline-5-carboxylate dehydrogenase: putA.
L-1-Pyrroline-3-hydroxy-5-carboxylate => L-erythro-4-Hydroxyglutamate. L-1-Pyrroline-3-hydroxy-5-carboxylate + NADP+ + 2 H2O <=> L-erythro-4-Hydroxyglutamate + NADPH + H+ (R04445, EC 1.2.1.88). Catalysed by RHH-type transcriptional regulator, proline utilization regulon repressor / proline dehydrogenase / delta 1-pyrroline-5-carboxylate dehydrogenase: putA.
trans-3-Hydroxy-L-proline => 1-Pyrroline-2-carboxylate. trans-3-Hydroxy-L-proline <=> 1-Pyrroline-2-carboxylate + H2O (R04374, EC 4.2.1.77). Catalysed by trans-L-3-hydroxyproline dehydratase: MRB58_03895.
cis-3-Hydroxy-L-proline => 1-Pyrroline-2-carboxylate. cis-3-Hydroxy-L-proline <=> 1-Pyrroline-2-carboxylate + H2O (R11625, EC 4.2.1.171). Catalysed by cis-L-3-hydroxyproline dehydratase: MRB58_03890.

Modules complete in this genome:
Polyamine biosynthesis, arginine => ornithine => putrescine (M00134)
Proline biosynthesis, glutamate => proline (M00015)
Proline degradation, proline => glutamate (M00970)
